ADP-L-glycero-beta-D-manno-heptose biosynthesis in Gluconacetobacter tumulicola

Class: Nucleotide-sugar biosynthesis. Proteins placed by automatic annotation (unreviewed entries).

Sub-pathway: ADP-L-glycero-beta-D-manno-heptose from D-glycero-beta-D-manno-heptose 7-phosphate
Step 1 of 4: D-glycero-beta-D-manno-heptose-7-phosphate kinase (EC 2.7.1.167); D-glycero-beta-D-manno-heptose 1-phosphate adenylyltransferase (EC 2.7.7.70). Genes: rfaE1 (HLH29_08380, A0A7W4P6J4)
  D-glycero-beta-D-manno-heptose 7-phosphate + ATP = D-glycero-beta-D-manno-heptose 1,7-bisphosphate + ADP + H(+) [RHEA:27473]
  D-glycero-beta-D-manno-heptose 1-phosphate + ATP + H(+) = ADP-D-glycero-beta-D-manno-heptose + diphosphate [RHEA:27465]
Step 4 of 4: ADP-glyceromanno-heptose 6-epimerase (EC 5.1.3.20). Genes: rfaD (HLH29_17465, A0A7W4JGN6)
  ADP-D-glycero-beta-D-manno-heptose = ADP-L-glycero-beta-D-manno-heptose [RHEA:17577]
